Organism: Sporocytophaga myxococcoides. Proteins placed by automatic annotation (unreviewed entries).

Sub-pathway: sirohydrochlorin from precorrin-2
Step 1 of 1: precorrin-2 dehydrogenase (EC 1.3.1.76). Genes: MYP_3703 (A0A098LJ34)
  precorrin-2 + NAD(+) = sirohydrochlorin + NADH + 2 H(+) [RHEA:15613]

Pathway: siroheme biosynthesis (porphyrin-containing compound metabolism) in Sporocytophaga myxococcoides.
